Propanoate metabolism in Pseudomonas psychrophila RGCB 166
Subsystem of AGORA2 Pseudomonas psychrophila RGCB 166, a genome-scale metabolic model of Pseudomonas psychrophila RGCB 166, version 2.01. It holds 7 reactions and 12 genes.
Reactions are grouped by the subsystem they have in other AGORA2 strains.

1. Acetoacetyl Coenzyme A:Acetate Coa-Transferase, EC 6.2.1.16
   Acetoacetate + ATP + CoA → Acetoacetyl-CoA + AMP + Diphosphate  (cytoplasm)
   Genes: (TU76_RS12935 or TU76_RS16080 or TU76_RS12940 or TU76_RS13365) and TU76_RS11585

2. Acetate Coenzyme A Ligase (ADP-Forming), EC 6.2.1.13
   ATP + CoA + Propionate → ADP + phosphate + Propanoyl-CoA  (cytoplasm)
   Genes: TU76_RS12790 and unknown gene

3. 2-Methylcitrate Synthase, EC 2.3.3.5
   H2O + Oxaloacetate + Propanoyl-CoA → 2-methylcitrate(3-) + CoA + H+  (cytoplasm)
   Genes: TU76_RS02550

4. 2-methylcitrate dehydratase, EC 4.2.1.79
   2-methylcitrate(3-) → (Z)-but-2-ene-1,2,3-tricarboxylate + H2O  (cytoplasm)
   Genes: TU76_RS02535 or TU76_RS02545

5. 2-Methylisocitrate Dehydratase, EC 4.2.1.99
   (Z)-but-2-ene-1,2,3-tricarboxylate + H2O ⇌ (2S,3R)-3-hydroxybutane-1,2,3-tricarboxylate  (cytoplasm)
   Genes: TU76_RS11915

6. methylisocitrate lyase, EC 4.1.3.30
   (2S,3R)-3-hydroxybutane-1,2,3-tricarboxylate ⇌ Pyruvate + Succinate  (cytoplasm)
   Genes: TU76_RS02555

7. Phosphate acetyltransferase, EC 2.3.1.8
   phosphate + Propanoyl-CoA → CoA + Propanoyl phosphate  (cytoplasm)
   Genes: TU76_RS06710

Genes: TU76_RS12935, TU76_RS16080, TU76_RS12940, TU76_RS13365, TU76_RS11585, TU76_RS12790, TU76_RS02535, TU76_RS02545, TU76_RS02555, TU76_RS02550, TU76_RS11915, TU76_RS06710